A KEGG organism pathway
Organism: Trichinella spiralis (Eukaryotes > Animals > other Ecdysozoa > Nematodes)
Projected from a reference pathway through KEGG orthologs, so not all of it need apply to this organism.

## Interactions and regulation (reference wiring, genes placed by orthology)
- Key: -> activation, -| inhibition, => induced expression, =| repressed expression, --- binding, -+- dissociation, ..> indirect effect, -/- lost interaction, ... state change.
- Tsp_08975 [INHBB] -> Tsp_04000 [BMPR1B]
- Tsp_04000 [BMPR1B] --- Tsp_07995 [NEO1]
- Tsp_08353 [GREM] -| Tsp_08325 [BMP7]
- Tsp_11790 [CHRD] -| Tsp_08325 [BMP7]
- Tsp_14066 [BAMBI]/Tsp_01340 [BAMBI] -| Tsp_04000 [BMPR1B]
- Tsp_07524 [SMAD4] => Tsp_00399 [EMC]
- Tsp_01601 [ERK] -| Tsp_05943 [SMAD3]
- Tsp_05943 [SMAD3] -> Tsp_07524 [SMAD4]
- Tsp_14066 [BAMBI]/Tsp_01340 [BAMBI] -| Tsp_05588 [TGFBR1]/Tsp_03569 [TGFBR1]
- Tsp_05588 [TGFBR1]/Tsp_03569 [TGFBR1] -> Tsp_05943 [SMAD3] (phosphorylation)
- Tsp_05451 [MADHIP] -+- Tsp_05943 [SMAD3]
- the complex of Tsp_07524 [SMAD4] + Tsp_05943 [SMAD3] -> Tsp_02025 [TFDP1]
- Tsp_10534 [SKP1] group (Tsp_10534 [SKP1], Tsp_10533 [SKP1], Tsp_09873 [SKP1], Tsp_10531 [SKP1]) -| Tsp_05943 [SMAD3]
- Tsp_09784 [SKI] --- the complex of Tsp_11412 [HDAC1_2] group (Tsp_11412 [HDAC1_2], Tsp_10252 [HDAC1_2], Tsp_11745 [HDAC1_2], Tsp_11147 [HDAC1_2], Tsp_08143 [HDAC1_2]) + Tsp_00655 [SIN3A]/Tsp_12058 [SIN3A]
- the complex of Tsp_09784 [SKI] + Tsp_11412 [HDAC1_2] group + Tsp_00655 [SIN3A]/Tsp_12058 [SIN3A] -| Tsp_07524 [SMAD4]
- Tsp_08975 [INHBB] -> Tsp_06484 [ACVR2B]
- Tsp_00897 [PPP2R1]/Tsp_04401 [PPP2C] -> Tsp_06286 [RPS6KB] (dephosphorylation)

## Genes
- Tsp_11790: chordin [K04657]
- Tsp_08353: gremlin-1 [K23318]
- Tsp_08975: inhibin beta chain (Activin beta chain) [K22687]
- Tsp_08325: bone morphogenetic protein 7 [K16621]
- Tsp_04000: bone morphogenetic protein receptor type-1B [K13578; EC 2.7.11.30]
- Tsp_07995: putative neogenin [K06766]
- Tsp_05588: TGF-beta receptor type-1 [K04674; EC 2.7.11.30]
- Tsp_03569: putative protein kinase domain protein [K04674; EC 2.7.11.30]
- Tsp_06484: activin receptor type-2A [K13596; EC 2.7.11.30]
- Tsp_14066: BMP and activin membrane-bound inhibitor protein [K10162]
- Tsp_01340: BMP and activin membrane-bound inhibitor-like protein [K10162]
- Tsp_05943: mothers against decapentaplegic protein [K23605]
- Tsp_07524: putative MH2 domain protein [K04501]
- Tsp_05451: zinc finger FYVE domain-containing protein 9 [K04679]
- Tsp_10534: Skp1 family, dimerization domain protein [K03094]
- Tsp_10533: Skp1 family, dimerization domain protein [K03094]
- Tsp_09873: tetramerization domain protein, skp1 family [K03094]
- Tsp_10531: Skp1 family, dimerization domain protein [K03094]
- Tsp_01601: mitogen-activated protein kinase 1 [K04371; EC 2.7.11.24]
- Tsp_08554: transforming protein RhoA [K04513]
- Tsp_00897: serine/threonine- protein phosphatase regulatory subunit A alpha [K03456]
- Tsp_04401: serine/threonine-protein phosphatase 2A catalytic subunit beta isoform [K04382; EC 3.1.3.16]
- Tsp_06286: ribosomal protein S6 kinase beta-1 [K04688; EC 2.7.11.1]
- Tsp_00399: DNA-binding protein inhibitor ID-1 [K17696]
- Tsp_02025: transcription factor Dp-1 [K04683]
- Tsp_00559: putative bromodomain protein [K04498; EC 2.3.1.48]
- Tsp_09784: Ski oncogene (C-ski) [K26503]
- Tsp_00655: paired amphipathic helix repeat family protein [K11644]
- Tsp_12058: histone deacetylase interacting family protein [K11644]
- Tsp_11412: histone deacetylase Rpd3 protein [K06067; EC 3.5.1.98]
- Tsp_10252: putative histone deacetylase family protein [K06067; EC 3.5.1.98]
- Tsp_11745: histone deacetylase 1 [K06067; EC 3.5.1.98]
- Tsp_11147: histone deacetylase 1 [K06067; EC 3.5.1.98]
- Tsp_08143: histone deacetylase 2 [K06067; EC 3.5.1.98]

The pathway described above: TGF-beta signaling pathway - Trichinella spiralis
KEGG pathway tsp04350
Class: Environmental Information Processing > Signal transduction

The transforming growth factor-beta (TGF-beta) family members, which include TGF-betas, activins and bone morphogenetic proteins (BMPs), are structurally related secreted cytokines found in species ranging from worms and insects to mammals. A wide spectrum of cellular functions such as proliferation, apoptosis, differentiation and migration are regulated by TGF-beta family members. TGF-beta family member binds to the Type II receptor and recruits Type I, whereby Type II receptor phosphorylates and activates Type I. The Type I receptor, in turn, phosphorylates receptor-activated Smads ( R-Smads: Smad1, Smad2, Smad3, Smad5, and Smad8). Once phosphorylated, R-Smads associate with the co-mediator Smad, Smad4, and the heteromeric complex then translocates into the nucleus. In the nucleus, Smad complexes activate specific genes through cooperative interactions with other DNA-binding and coactivator (or co-repressor) proteins.
